EMBL GEMs Collinsella phocaeensis Marseille P3245: Threonine and Lysine Metabolism
Organism: Collinsella phocaeensis Marseille P3245
13 reactions and 12 genes.
The model file names no subsystems; reactions are grouped by the subsystem or pathway that their identifiers have in BiGG, VMH, KEGG or MetaCyc, so a group may be only a fragment of its pathway.

reaction | equation | compartment | EC | gene rule | PMID
ASPK: Aspartate kinase | L-Aspartate + ATP <=> 4-Phospho-L-aspartate + ADP | cytosol | 2.7.2.4 | WP_072415988.1 | -
ASAD: Aspartate-semialdehyde dehydrogenase | L-Aspartate 4-semialdehyde + Nicotinamide adenine dinucleotide phosphate + Phosphate <=> 4-Phospho-L-aspartate + H+ + Nicotinamide adenine dinucleotide phosphate - reduced | cytosol | 1.2.1.11 | WP_072415821.1 | -
ATHRDHr: L-allo-threonine dehydrogenase | L-Allo-threonine + Nicotinamide adenine dinucleotide phosphate <=> L-2-Amino-3-oxobutanoate + H+ + Nicotinamide adenine dinucleotide phosphate - reduced | cytosol | 1.1.1.381 | - | -
HSDy: Homoserine dehydrogenase (NADPH) | L-Homoserine + Nicotinamide adenine dinucleotide phosphate <=> L-Aspartate 4-semialdehyde + H+ + Nicotinamide adenine dinucleotide phosphate - reduced | cytosol | 1.1.1.3 | WP_072414345.1 | -
DHDPS: Dihydrodipicolinate synthase | L-Aspartate 4-semialdehyde + Pyruvate => 2,3-Dihydrodipicolinate + H+ + 2 H2O | cytosol | - | WP_072415670.1 or WP_072415796.1 | -
DHDPRy: Dihydrodipicolinate reductase (NADPH) | 2,3-Dihydrodipicolinate + H+ + Nicotinamide adenine dinucleotide phosphate - reduced => Nicotinamide adenine dinucleotide phosphate + 2,3,4,5-Tetrahydrodipicolinate | cytosol | 1.3.1.26 | WP_072415981.1 | -
THDPS: Tetrahydrodipicolinate succinylase | H2O + Succinyl-CoA + 2,3,4,5-Tetrahydrodipicolinate => Coenzyme A + N-Succinyl-2-L-amino-6-oxoheptanedioate | cytosol | 2.3.1.117 | - | -
SDPTA: Succinyldiaminopimelate transaminase | 2-Oxoglutarate + N-Succinyl-LL-2,6-diaminoheptanedioate <=> L-Glutamate + N-Succinyl-2-L-amino-6-oxoheptanedioate | cytosol | 2.6.1.17 | WP_072415718.1 or WP_072415803.1 | -
HSK: Homoserine kinase | ATP + L-Homoserine => ADP + H+ + O-Phospho-L-homoserine | cytosol | 2.7.1.39 | WP_072415823.1 | -
THRS: Threonine synthase | H2O + O-Phospho-L-homoserine => Phosphate + L-Threonine | cytosol | 4.2.3.1 | WP_072415822.1 | -
SDPDS: Succinyl-diaminopimelate desuccinylase | H2O + N-Succinyl-LL-2,6-diaminoheptanedioate => LL-2,6-Diaminoheptanedioate + Succinate | cytosol | 3.5.1.18 | WP_072415687.1 | -
DAPE: Diaminopimelate epimerase | LL-2,6-Diaminoheptanedioate <=> Meso-2,6-Diaminoheptanedioate | cytosol | 5.1.1.7 | - | -
DAPDC: Diaminopimelate decarboxylase | Meso-2,6-Diaminoheptanedioate + H+ => CO2 + L-Lysine | cytosol | 4.1.1.20 | WP_072415795.1 | -